Coenzyme metabolism > NAD/NADP biosynthesis > de-novo pathway > quinolinate phosphoribosyl transferase
Tripterygium wilfordii, MapMan bin assignment (PLAZA 5.0)

Identifier: 7.9.1.3
Parent bin: Coenzyme metabolism > NAD/NADP biosynthesis > de-novo pathway

Genes assigned to this bin (1):
- TWI31G1405
